Coenzyme F0 biosynthesis in Halopenitus persicus

Class: Cofactor biosynthesis. Proteins placed by automatic annotation (unreviewed entries).

Member: 7,8-didemethyl-8-hydroxy-5-deazariboflavin synthase (EC 4.3.1.32). Genes: cofG (SAMN05216564_10623, A0A1H3KJC3)
  5-amino-5-(4-hydroxybenzyl)-6-(D-ribitylimino)-5,6-dihydrouracil + S-adenosyl-L-methionine = 7,8-didemethyl-8-hydroxy-5-deazariboflavin + 5'-deoxyadenosine + L-methionine + NH4(+) + H(+) [RHEA:55204]
